Organism: Faecalibacterium prausnitzii. Proteins placed by automatic annotation (unreviewed entries).

Member. Genes: CHR61_08720 (Q2QIH0), cat1 (FPPS064S07_02110, A0A564SFZ3)
  butanoate + acetyl-CoA = butanoyl-CoA + acetate [RHEA:30071]

Pathway: butanoate metabolism (lipid metabolism) in Faecalibacterium prausnitzii.
